Lipid IV(A) biosynthesis in Photobacterium lipolyticum

Class: Glycolipid biosynthesis. Proteins placed by automatic annotation (unreviewed entries).

Sub-pathway: lipid IV(A) from (3R)-3-hydroxytetradecanoyl-[acyl-carrier-protein] and UDP-N-acetyl-alpha-D-glucosamine
Step 1 of 6: acyl-[acyl-carrier-protein]--UDP-N-acetylglucosamine O-acyltransferase (EC 2.3.1.129). Genes: lpxA (C9I89_19675, A0A2T3MT60)
  a (3R)-hydroxyacyl-[ACP] + UDP-N-acetyl-alpha-D-glucosamine = a UDP-3-O-[(3R)-3-hydroxyacyl]-N-acetyl-alpha-D-glucosamine + holo-[ACP] [RHEA:67812]
Step 2 of 6: UDP-3-O-acyl-N-acetylglucosamine deacetylase (EC 3.5.1.108). Genes: lpxC (C9I89_12505, A0A2T3MXJ3)
  a UDP-3-O-[(3R)-3-hydroxyacyl]-N-acetyl-alpha-D-glucosamine + H2O = a UDP-3-O-[(3R)-3-hydroxyacyl]-alpha-D-glucosamine + acetate [RHEA:67816]
Step 4 of 6: UDP-2,3-diacylglucosamine diphosphatase (EC 3.6.1.54). Genes: lpxH (C9I89_01620, A0A2T3N4N8)
  UDP-2-N,3-O-bis[(3R)-3-hydroxytetradecanoyl]-alpha-D-glucosamine + H2O = 2-N,3-O-bis[(3R)-3-hydroxytetradecanoyl]-alpha-D-glucosaminyl 1-phosphate + UMP + 2 H(+) [RHEA:25213]
Step 6 of 6: tetraacyldisaccharide 4'-kinase (EC 2.7.1.130). Genes: lpxK (C9I89_00740, A0A2T3N4C9)
  a lipid A disaccharide + ATP = a lipid IVA + ADP + H(+) [RHEA:67840]
